Nicotinate and nicotinamide metabolism - Lentilactobacillus curieae
KEGG pathway lcu00760
Organism: Lentilactobacillus curieae (Prokaryotes > Bacteria > Bacilli > Lentilactobacillus)
The steps and any description are KEGG's general ones. This genome's genes are matched to them by orthology.
Class: Metabolism > Metabolism of cofactors and vitamins

Reactions
Nicotinate D-ribonucleotide <=> Deamino-NAD+. ATP + Nicotinate D-ribonucleotide <=> Diphosphate + Deamino-NAD+ (R03005, EC 2.7.7.18). Catalysed by nicotinate-nucleotide adenylyltransferase: nadD (PL11_008525).
Deamino-NAD+ => NAD+. ATP + Deamino-NAD+ + Ammonia <=> AMP + Diphosphate + NAD+ (R00189, EC 6.3.1.5). Catalysed by NAD+ synthase: PL11_007415.
Succinate semialdehyde => Succinate. Succinate semialdehyde + NAD+ + H2O <=> Succinate + NADH + H+ (R00713, EC 1.2.1.16). Catalysed by succinate-semialdehyde dehydrogenase / glutarate-semialdehyde dehydrogenase: PL11_003505.
Succinate semialdehyde => Succinate. Succinate semialdehyde + NADP+ + H2O <=> Succinate + NADPH + H+ (R00714, EC 1.2.1.16, 1.2.1.79). Catalysed by succinate-semialdehyde dehydrogenase / glutarate-semialdehyde dehydrogenase: PL11_003505.
Nicotinate D-ribonucleotide <=> Nicotinate. Nicotinate D-ribonucleotide + Diphosphate + ADP + Orthophosphate <=> Nicotinate + 5-Phospho-alpha-D-ribose 1-diphosphate + ATP + H2O + H+ (R01724, EC 6.3.4.21). Catalysed by nicotinate phosphoribosyltransferase: PL11_007410.
Nicotinate D-ribonucleoside <=> Nicotinate. Nicotinate D-ribonucleoside + Orthophosphate <=> Nicotinate + alpha-D-Ribose 1-phosphate + H+ (R02295, EC 2.4.2.1). Catalysed by purine-nucleoside phosphorylase: PL11_006740.
Nicotinamide D-ribonucleotide <=> NAD+. ATP + Nicotinamide D-ribonucleotide <=> Diphosphate + NAD+ (R00137, EC 2.7.7.18). Catalysed by nicotinate-nucleotide adenylyltransferase: nadD.
NAD+ => NADP+. ATP + NAD+ <=> ADP + NADP+ (R00104, EC 2.7.1.23). Catalysed by NAD+ kinase: PL11_000875.
NAD+ => Nicotinamide. NAD+ + Histone N6-acetyl-L-lysine + H2O <=> Nicotinamide + Histone-L-lysine + O-Acetyl-ADP-ribose + H+ (R10633, EC 2.3.1.286). Catalysed by NAD-dependent protein deacetylase/lipoamidase: PL11_007095.
NAD+ => Nicotinamide. NAD+ + Protein N6-acetyl-L-lysine + H2O <=> Nicotinamide + Protein lysine + O-Acetyl-ADP-ribose + H+ (R10634, EC 2.3.1.286). Catalysed by NAD-dependent protein deacetylase/lipoamidase: PL11_007095.
Nicotinamide-beta-riboside <=> Nicotinamide. Nicotinamide-beta-riboside + Orthophosphate <=> Nicotinamide + alpha-D-Ribose 1-phosphate (R02294, EC 2.4.2.1). Catalysed by purine-nucleoside phosphorylase: PL11_006740.
